Gut microbiome atlas model msp_0081: Butanoate metabolism
Organism: unclassified Prevotella (metagenomic species pangenome msp_0081)
12 reactions.
The model file names no subsystems; reactions are grouped by the subsystem or pathway that their identifiers have in BiGG, VMH, KEGG or MetaCyc, so a group may be only a fragment of its pathway.

reaction | equation | compartment | EC | gene rule | PMID
butyraldehyde:NAD+ oxidoreductase (CoA-acetylating) | NAD + CoA + Butanal → NADH + H+ + Butyryl-CoA | cytosol | 1.2.1.10, 1.2.1.57 | - | -
Butanoyl-CoA:orthophosphate butanoyltransferase | Phosphate + H+ + Butyryl-CoA ⇌ CoA + Butanoylphosphate | cytosol | 2.3.1.19 | - | -
ATP:butyrate 1-phosphotransferase | ADP + Butanoylphosphate → ATP + H+ + Butyrate | cytosol | 2.7.2.7 | - | -
Butanoyl-CoA:acetate CoA-transferase | Acetate + Butyryl-CoA → Acetyl-CoA + Butyrate | cytosol | 2.8.3.8 | - | -
acetyl-CoA: 4-hydroxybutanoate CoA transferase | Acetyl-CoA + 4-Hydroxybutanoate ⇌ Acetate + 4-Hydroxybutyryl-CoA | cytosol | 2.8.3.- | - | -
4-hydroxybutyryl-CoA dehydratase | 4-Hydroxybutyryl-CoA ⇌ H2O + 3-Butenoyl-CoA | cytosol | 4.2.1.120 | - | -
Vinylacetyl-CoA delta3-delta2-isomerase | 3-Butenoyl-CoA ⇌ Crotonyl-CoA | cytosol | 5.3.3.3 | - | -
4-Hydroxybutanoate:NAD+ oxidoreductase | NADH + H+ + 4-Oxobutanoate → NAD + 4-Hydroxybutanoate | cytosol | 1.1.1.61 | - | -
(R,R)-Butane-2,3-diol:NAD+ oxidoreductase | NAD + BDOH ⇌ NADH + H+ + ACTN | cytosol | 1.1.1.4 | - | -
(S,S)-Butane-2,3-diol:NAD+ oxidoreductase | NADH + H+ + ACTN → NAD + (S,S)-2,3-Butanediol | cytosol | 1.1.1.76 | - | -
rxn02527 | NADH + H+ + Butanal → NAD + n-Butanol | cytosol | 1.1.1.- | - | -
rxn02528 | NADPH + H+ + Butanal ⇌ NADP + n-Butanol | cytosol | 1.1.1.- | - | -